A KEGG organism pathway
Organism: Candidatus Ornithobacterium hominis (Prokaryotes > Bacteria > Bacteroidota > Ornithobacterium)
Genes are placed on KEGG's reference pathway by orthology. The organism may not use every step.
Only part of this genome's gene assignments is listed here.

[Reactions]
  L-Tyrosine => Iminoglycine. L-Tyrosine + S-Adenosyl-L-methionine + Reduced acceptor <=> Iminoglycine + 4-Cresol + 5'-Deoxyadenosine + L-Methionine + Acceptor (R10246, EC 4.1.99.19). Catalysed by 2-iminoacetate synthase: thiH (MSHRCOH1_02810).
  1-Deoxy-D-xylulose 5-phosphate + Iminoglycine + Thiocarboxy-[sulfur-carrier protein] => 2-[(2R,5Z)-2-Carboxy-4-methylthiazol-5(2H)-ylidene]ethyl phosphate. 1-Deoxy-D-xylulose 5-phosphate + Iminoglycine + Thiocarboxy-[sulfur-carrier protein] <=> 2-[(2R,5Z)-2-Carboxy-4-methylthiazol-5(2H)-ylidene]ethyl phosphate + Sulfur-carrier protein + 2 H2O (R10247, EC 2.8.1.10). Catalysed by thiazole synthase: MSHRCOH1_02805.
  Aminoimidazole ribotide => 4-Amino-2-methyl-5-(phosphooxymethyl)pyrimidine. Aminoimidazole ribotide + S-Adenosyl-L-methionine <=> 4-Amino-2-methyl-5-(phosphooxymethyl)pyrimidine + 5'-Deoxyadenosine + L-Methionine + Formate + CO (R03472, EC 4.1.99.17). Catalysed by phosphomethylpyrimidine synthase: thiC (MSHRCOH1_02790).
  Thiamin monophosphate => Thiamin diphosphate. ATP + Thiamin monophosphate <=> ADP + Thiamin diphosphate (R00617, EC 2.7.4.16). Catalysed by thiamine-monophosphate kinase: thiL (MSHRCOH1_03325).
  Thiamin monophosphate => Thiamine. Thiamin monophosphate + H2O <=> Thiamine + Orthophosphate (R02135, EC 3.1.3.1, 3.1.3.100). Catalysed by alkaline phosphatase: MSHRCOH1_07900; ribosome biogenesis GTPase / thiamine phosphate phosphatase: rsgA (MSHRCOH1_00535).
  Thiamine => Thiamin diphosphate. ATP + Thiamine <=> AMP + Thiamin diphosphate (R00619, EC 2.7.6.2). Catalysed by thiamine pyrophosphokinase: MSHRCOH1_06990.
  Thiamin diphosphate => Thiamin monophosphate. Thiamin diphosphate + H2O <=> Thiamin monophosphate + Orthophosphate (R00615, EC 3.6.1.-). Catalysed by ribosome biogenesis GTPase / thiamine phosphate phosphatase: rsgA.
  D-Glyceraldehyde 3-phosphate + Pyruvate => 1-Deoxy-D-xylulose 5-phosphate. Pyruvate + D-Glyceraldehyde 3-phosphate <=> 1-Deoxy-D-xylulose 5-phosphate + CO2 (R05636, EC 2.2.1.7). Catalysed by 1-deoxy-D-xylulose-5-phosphate synthase: dxs (MSHRCOH1_03350).

Name of this pathway: Thiamine metabolism - Candidatus Ornithobacterium hominis
KEGG pathway ohm00730
Class: Metabolism > Metabolism of cofactors and vitamins
